Pathways of neurodegeneration - multiple diseases - Eptesicus fuscus (big brown bat) (part 1 of 2)
KEGG pathway efus05022
Organism: Eptesicus fuscus (big brown bat) (Eukaryotes > Animals > Mammals > Chiroptera)
Projected from a reference pathway through KEGG orthologs, so not all of it need apply to this organism.
Class: Human Diseases > Neurodegenerative disease

## Interactions and regulation (reference wiring, genes placed by orthology)
Key: -> activation, -| inhibition, => induced expression, =| repressed expression, --- binding, -+- dissociation, ..> indirect effect, -/- lost interaction, ... state change.
Protein --- UBA52 group (UBA52, RPS27A, UBB, UBC, 103296800 [RP-L40e], 129148793 [RP-L40e], 103287377 [RP-S27Ae], 103300845 [RP-S27Ae])
PRNP -| the complex of PSMA6 group (PSMA6, PSMA2, PSMA4, PSMA8, PSMA7, PSMA5, PSMA1, PSMA3, PSMB6, PSMB7, PSMB3, PSMB2, PSMB5, PSMB1, PSMB4, 103286937 [PSMA6]) + PSMC2 group (PSMC2, PSMC1, PSMC4, PSMC6, PSMC3, PSMC5, PSMD2, PSMD1, PSMD3, PSMD9, PSMD12, PSMD11, PSMD6, PSMD7, PSMD13, PSMD4, PSMD14, PSMD8, ADRM1, SEM1, 114234657 [SHFM1])
SOD1 -| the complex of PSMA6 group + PSMC2 group
SNCA -| the complex of PSMA6 group + PSMC2 group
Amyloid beta protein 40/Amyloid beta protein 42 -| the complex of PSMA6 group + PSMC2 group
HTT -| the complex of PSMA6 group + PSMC2 group
TARDBP -> PSMA6 group (indirect effect)
Amyloid beta protein 40/Amyloid beta protein 42 -> CHRM1/CHRM3/CHRM5; GRIN1 group (GRIN1, GRIN2A, GRIN2C, GRIN2D, 129149821 [GRIN2B])
Amyloid beta protein 40/Amyloid beta protein 42 -> GRM5 (indirect effect)
CHRM1/CHRM3/CHRM5 -> 129147180 [GNAQ]
129147180 [GNAQ] -> PLCB1 group (PLCB1, PLCB4, PLCB2, PLCB3, PLCG1)
PLCB1 group -> Diacylglycerol; D-myo-Inositol 1,4,5-trisphosphate
Diacylglycerol -> PRKCA/PRKCB/PRKCG
PRKCA/PRKCB/PRKCG -| TRPC3
D-myo-Inositol 1,4,5-trisphosphate -> ITPR1/ITPR2/ITPR3
GRM5 -> 129147180 [GNAQ]
Acetylcholine -> CHRM1/CHRM3/CHRM5
SPTBN2 -| GRM1 (phosphorylation)
GRM1 -> 129147180 [GNAQ]
UBE2L3 group (UBE2L3, UBE2L6, 103283717 [UBE2L3], 103291858 [UBE2L3], 103296735 [UBE2L3]) --- UBA52 group
PRNP -> GRIN1 group (indirect effect)
PSEN1/PSEN2 -> ITPR1/ITPR2/ITPR3; RYR1/RYR2/RYR3
VAPB -| ATF6
ATF6 => DDIT3; HSPA5; XBP1
UBA1/UBA7 --- UBA52 group
L-Glutamate -> GRM5; GRIN1 group; GRIA1 group (GRIA1, GRIA2, GRIA3, GRIA4)
PDYN -> GRIN1 group
HTT -/- DLG4
DLG4 -> GRIN1 group
PRKN -> PLCB1 group
HTT -> ITPR1/ITPR2/ITPR3
ATXN2/ATXN2L/ATXN3 -> ITPR1/ITPR2/ITPR3
Calcium cation -> CALML4 group (CALML4, CALM1, CALM3, CALML5, CALM2, CALML6, 103293186 [CALM], 103298573 [CALM], 103304916 [CALM], 129148572 [CALM])
CALML4 group -> PPP3CB group (PPP3CB, PPP3CC, PPP3CA, PPP3R2, PPP3R1)
PPP3CB group -> BAD (dephosphorylation)
BAD -> 103291881 [CYC] group (103291881 [CYC], 103292869 [CYC], 103300565 [CYC], 103303075 [CYC], 103305670 [CYC], 129150288 [CYC]) (indirect effect)
103291881 [CYC] group -> CASP9
CASP9 -> CASP3
SOD1 -| HSPA5
HSPA5 -| ATF6; ERN1; EIF2AK3
ERN1 -> XBP1; TRAF2
TRAF2 -> MAP3K5; 103303784 [CASP12]
MAP3K5 -> MAP2K7
MAP2K7 -> MAPK10/MAPK8/MAPK9 (phosphorylation)
XBP1 => DDIT3
EIF2AK3 -> EIF2S1
EIF2S1 -> ATF4
ATF4 => DDIT3
SNCA -| HSPA5
Amyloid beta protein 40/Amyloid beta protein 42 -> CACNA1B group (CACNA1B, CACNA1C, CACNA1D, CACNA1F, CACNA1S); CHRNA7; FAS
FAS -> FADD
FADD -> CASP8
CASP8 -> BID
BID -> BAX; BAK1
PRNP -| CACNA1B group
HTT -| STX1A
STX1A -| CACNA1B group
PRNP -| HSPA5
HTT -> MAP3K10
MAP3K10 -> MAP2K7 (phosphorylation)
Rotenone -| NDUFV1 group (NDUFV1, NDUFV2, NDUFV3, NDUFA2, COXFA4L2, COXFA4, NDUFA5, NDUFA6, NDUFA7, NDUFA8, NDUFA9, NDUFA10, NDUFAB1, NDUFA11, NDUFA12, NDUFA13, NDUFB1, NDUFB2, NDUFB3, NDUFB4, NDUFB5, NDUFB6, NDUFB7, NDUFB8, NDUFB10, NDUFB11, NDUFS1, NDUFS2, NDUFS3, NDUFS4, NDUFS5, NDUFS6, NDUFS7, NDUFS8, NDUFC1, NDUFC2, 103294284 [NDUFV3], 129150466 [NDUFA4], 129151982 [NDUFA5], 103293052 [NDUFB4], 103287589 [NDUFB9], 103284888 [NDUFC1])
FASLG -> FAS
1-Methyl-4-phenylpyridinium -| NDUFV1 group
PINK1 -| NDUFV1 group
SNCA -| NDUFV1 group
TARDBP -| NDUFV1 group
LRRK2 -> 103291881 [CYC] group (indirect effect)
HTT -/- the complex of HIP1 + IFT57 + CASP8
the complex of HIP1 + IFT57 + CASP8 -> CASP3
103303784 [CASP12] -> CASP3
Maneb -| 103295874 [UQCRFS1] group (103295874 [UQCRFS1], 103302658 [CYC1], 129152151 [QCR1], 103285725 [QCR2], 103296194 [QCR2], 103294778 [QCR6], 103292328 [QCR7], 103286820 [QCR8], 103286861 [QCR9], 129149321 [QCR9], 103294287 [QCR10], 103296613 [QCR10])
SOD1 -| VDAC1; TOMM40L/TOMM40/103293999 [TOM40]
SOD1 -> Superoxide/Hydrogen peroxide (indirect effect)
Amyloid beta protein 40/Amyloid beta protein 42 -| COX7A2L group (COX7A2L, 103284432 [COX4], 103285584 [COX4], 103300183 [COX5A], 103299655 [COX5B], 103287257 [COX6A], 103296315 [COX6A], 103284512 [COX6B], 103297033 [COX6B], 103304194 [COX6B], 103292313 [COX6C], 103292495 [COX6C], 103284530 [COX7A], 103286326 [COX7A], 103302764 [COX7A], 129147386 [COX7A], 103284939 [COX7B], 103291503 [COX7B], 103300104 [COX7B], 103303650 [COX7B], 103305247 [COX7C], 103302033 [COX8])
HTT -| SDHA group (SDHA, SDHB, SDHC, SDHD); 103295874 [UQCRFS1] group
BCL2 -| VDAC1
HTRA2 -| 103291881 [CYC] group
TRAP1 -| 103291881 [CYC] group
APAF1 -> CASP9
PINK1 -/- PRKN
PRKN -/- MFN1/MFN2
Amyloid beta protein 40/Amyloid beta protein 42 -> PPID
Amyloid beta protein 40/Amyloid beta protein 42 -| HSD17B10/103294936 [HSD17B10]
HSD17B10/103294936 [HSD17B10] -> VDAC1 group (VDAC1, SLC25A31, SLC25A4, SLC25A5, SLC25A6, PPIF, VDAC2, VDAC3, 103293308 [SLC25A4S], 103287362 [VDAC2])
VDAC1 group -> 103291881 [CYC] group (indirect effect)
PPID -> VDAC1 group
PARK7 -/- BCL2L1
BCL2L1 -/- BAX
BAX -> 103291881 [CYC] group (indirect effect)
PRKN -/- BAX
TNF -> TNFRSF1A/TNFRSF1B
TNFRSF1A/TNFRSF1B -> DAXX
DAXX -> MAP3K5
MAP3K5 -> MAP2K3; MAP2K6 (phosphorylation)
MAP2K3 -> MAPK14 group (MAPK14, MAPK13, MAPK12, MAPK11) (phosphorylation)
MAP2K6 -> MAPK14 group (phosphorylation)
OPTN -/- MAP1LC3B/MAP1LC3A/129151762 [MAP1LC]
NEFL group (NEFL, 103292901 [NEFL], 103292911 [NEFL], 103299596 [NEFL], 103299778 [NEFL]) -| KIF5C group (KIF5C, KIF5A, KIF5B, KLC2, KLC4, KLC3, KLC1)
the complex of TBK1 + TANK -> SMCR8 (phosphorylation)
the complex of TBK1 + TANK -/- SQSTM1
SQSTM1 -/- MAP1LC3B/MAP1LC3A/129151762 [MAP1LC]
RAB1A -/- C9orf72
C9orf72 -/- the complex of ULK1/ULK2 + ATG13 + ATG101
the complex of ULK1/ULK2 + ATG13 + ATG101 -> the complex of BECN1/BECN2/103287555 [BECN] + PIK3R4 (phosphorylation)
AMBRA1 -> BECN1/BECN2/103287555 [BECN] (phosphorylation)
HTT -| BECN1/BECN2/103287555 [BECN]
ATXN3 -/- BECN1/BECN2/103287555 [BECN]
PSEN1 -> GSK3B
GSK3B -| KIF5C group (phosphorylation)
NEFM -| KIF5C group
NEFH -| KIF5C group
MTOR -| ULK1/ULK2
ATG101 -> RB1CC1 (phosphorylation)
the complex of BECN1/BECN2/103287555 [BECN] + PIK3R4 + NRBF2 + PIK3C3 + ATG14 -> 1-Phosphatidyl-1D-myo-inositol 3-phosphate
1-Phosphatidyl-1D-myo-inositol 3-phosphate -> WIPI1/WIPI2; ZFYVE1
ATG2B/ATG2A --- WIPI1/WIPI2
Calcium cation -> PPP3CB group; CAPN1/CAPN2
CAPN1/CAPN2 -> CDK5R1
PPP3CB group -> GSK3B
GSK3B -> MAPT (phosphorylation)
MAPT -| TUBA1C group (TUBA1C, TUBA4A, TUBAL3, 103285264 [TUBA], 103286986 [TUBA], 103287202 [TUBA], 103289292 [TUBA], 103289950 [TUBA], 103292767 [TUBA], 129149800 [TUBA]); TUBB3 group (TUBB3, TUBB4A, TUBB4B, TUBB, TUBB6, TUBB1, 103302885 [TUBB])
CALML4 group -> CAMK2G group (CAMK2G, CAMK2A, CAMK2D, CAMK2B)
CAMK2G group -> MAPT (phosphorylation)
CDK5R1 -> MAPT (phosphorylation)
PRNP -> GSK3B; CSNK2A2/CSNK2A1/CSNK2B
CSNK2A2/CSNK2A1/CSNK2B -| KIF5C group (phosphorylation)
HTT -> MAPK10/MAPK8/MAPK9
MAPK10/MAPK8/MAPK9 -| KIF5C group (phosphorylation)
FZD7 group (FZD7, FZD1, FZD2, FZD3, FZD4, FZD5, FZD8, FZD6, FZD9, FZD10) -> DVL1/DVL2/DVL3
DVL1/DVL2/DVL3 -| GSK3B
GSK3B -| CTNNB1 (phosphorylation)
CDK5 -> MAPT (phosphorylation)
SOD1 -| DNAH12 group (DNAH12, DNAH7, DNAH11, DNAH14, DNAH5, DNAH8, DNAH9, DNAH2, DNAH17, DNAH6, DNAH1, DNAH10, DNAH3, DNALI1, DNAI1, DNAI2, DNAL1, DNAL4)
Amyloid beta protein 40/Amyloid beta protein 42 -> AGER
Amyloid beta protein 40/Amyloid beta protein 42 -> DKK4/DKK2/DKK1 (indirect effect)
DKK4/DKK2/DKK1 -| WNT1 group (WNT1, WNT2B, WNT2, WNT3, WNT3A, WNT4, WNT5A, WNT5B, WNT6, WNT7B, WNT7A, WNT8B, WNT8A, WNT9B, WNT9A, WNT10B, WNT10A, WNT11, WNT16)
WNT1 group -> the complex of LRP6/LRP5 + FZD7 group
AGER -> HRAS/KRAS/NRAS; NOX1/CYBB/NOX4
NOX1/CYBB/NOX4 -> Superoxide
Superoxide -> RELA/NFKB1
RELA/NFKB1 => NOS2; PTGS2; TNF; IL6; IL1A/IL1B; CSF1
HRAS/KRAS/NRAS -> ARAF/BRAF/RAF1
ARAF/BRAF/RAF1 -> MAP2K1/MAP2K2 (phosphorylation)
MAP2K1/MAP2K2 -> MAPK1/MAPK3 (phosphorylation)
[Protein]-N(epsilon)-(carboxymethyl)lysine/[Protein]-N(epsilon)-(carboxyethyl)lysine/[Protein]-pyrraline -> AGER

## Genes
WNT2B (103291188): protein Wnt-2b [K00182]
WNT2 (103295931): protein Wnt-2 [K00182]
SDHA (103305131): succinate dehydrogenase [ubiquinone] flavoprotein subunit, mitochondrial [K00234; EC 1.3.5.1]
SDHB (103292010): succinate dehydrogenase [ubiquinone] iron-sulfur subunit, mitochondrial [K00235; EC 1.3.5.1]
SDHC (103296482): succinate dehydrogenase (ubiquinone) cytochrome b560 subunit [K00236]
SDHD (103293785): succinate dehydrogenase (ubiquinone) membrane anchor subunit [K00237]
WNT3 (103293168): proto-oncogene Wnt-3 [K00312]
WNT3A (103295011): protein Wnt-3a [K00312]
WNT4 (103291970): protein Wnt-4 [K00408]
103295874: cytochrome b-c1 complex subunit Rieske, mitochondrial [K00411; EC 7.1.1.8]
103302658: ubiquinol-cytochrome c reductase cytochrome c1 subunit [K00413]
129152151: ubiquinol-cytochrome c reductase core subunit 1 [K00414]
103285725: ubiquinol-cytochrome c reductase core subunit 2 [K00415]
103296194: ubiquinol-cytochrome c reductase core subunit 2 [K00415]
103294778: ubiquinol-cytochrome c reductase subunit 6 [K00416]
103292328: ubiquinol-cytochrome c reductase subunit 7 [K00417]
103286820: ubiquinol-cytochrome c reductase subunit 8 [K00418]
103286861: ubiquinol-cytochrome c reductase subunit 9 [K00419]
129149321: ubiquinol-cytochrome c reductase subunit 9 [K00419]
103294287: ubiquinol-cytochrome c reductase subunit 10 [K00420]
103296613: ubiquinol-cytochrome c reductase subunit 10 [K00420]
GPX2 (103283655): glutathione peroxidase 2 [K00432; EC 1.11.1.9]
GPX7 (103284017): glutathione peroxidase 7 [K00432; EC 1.11.1.9]
GPX3 (103295760): glutathione peroxidase 3 [K00432; EC 1.11.1.9]
GPX1 (103298872): glutathione peroxidase 1 [K00432; EC 1.11.1.9]
GPX8 (103303101): probable glutathione peroxidase 8 [K00432; EC 1.11.1.9]
103304533: epididymal secretory glutathione peroxidase-like isoform X1 [K00432; EC 1.11.1.9]
WNT5A (103290414): protein Wnt-5a [K00444]
WNT5B (103296720): protein Wnt-5b [K00444]
WNT6 (103289308): protein Wnt-6 [K00445]
WNT7B (103298641): protein Wnt-7b isoform X1 [K00572]
WNT7A (103301570): protein Wnt-7a [K00572]
WNT8B (103288478): protein Wnt-8b [K00714]
WNT8A (103289956): protein Wnt-8a isoform X2 [K00714]
PIK3C3 (103303864): phosphatidylinositol 3-kinase catalytic subunit type 3 [K00914; EC 2.7.1.137]
WNT9B (103293257): protein Wnt-9b [K01064]
WNT9A (103295108): protein Wnt-9a isoform X1 [K01064]
PLCG1 (103303954): 1-phosphatidylinositol 4,5-bisphosphate phosphodiesterase gamma-1 [K01116; EC 3.1.4.11]
WNT10B (103285256): protein Wnt-10b [K01357]
WNT10A (103289307): protein Wnt-10a [K01357]
CAPN1 (103302077): calpain-1 catalytic subunit isoform X1 [K01367; EC 3.4.22.52]
WNT11 (103293610): protein Wnt-11 isoform X1 [K01384]
WNT16 (103300689): protein Wnt-16 [K01558]
APAF1 (103289111): apoptotic protease-activating factor 1 [K02084]
APC (103288721): adenomatous polyposis coli protein [K02085]
APC2 (103294293): adenomatous polyposis coli protein 2 [K02085]
CDK5 (103301760): cyclin-dependent kinase 5 [K02090; EC 2.7.11.22]
CTNNB1 (103297942): catenin beta-1 [K02105]
ATP5PB (103291180): F-type H+-transporting ATPase subunit b [K02127]
ATP5MC3 (103283296): F-type H+-transporting ATPase subunit c [K02128]
ATP5MC2 (103285558): F-type H+-transporting ATPase subunit c [K02128]
103293182: F-type H+-transporting ATPase subunit c [K02128]
ATP5MC1 (103297086): F-type H+-transporting ATPase subunit c [K02128]
103301224: F-type H+-transporting ATPase subunit c [K02128]
ATP5PF (103289749): F-type H+-transporting ATPase subunit 6 [K02131]
ATP5F1A (103301092): F-type H+-transporting ATPase subunit alpha [K02132]
ATP5F1B (103292439): ATP synthase subunit beta, mitochondrial [K02133; EC 7.1.2.2]
ATP5F1D (103294298): F-type H+-transporting ATPase subunit delta [K02134]
ATP5F1E (103303527): F-type H+-transporting ATPase subunit epsilon [K02135]
ATP5F1C (103298593): F-type H+-transporting ATPase subunit gamma [K02136]
ATP5PO (103289831): F-type H+-transporting ATPase subunit O [K02137]
103294848: F-type H+-transporting ATPase subunit d [K02138]
ATP5PD (103298301): F-type H+-transporting ATPase subunit d [K02138]
AXIN1 (103300773): axin-1 isoform X2 [K02157]
BAD (103302047): bcl2-associated agonist of cell death [K02158]
BAX (103297647): apoptosis regulator BAX isoform X1 [K02159]
BCL2 (103303728): apoptosis regulator Bcl-2 isoform X3 [K02161]
DKK4 (103288293): dickkopf-related protein 4 [K02165]
DKK2 (103293868): dickkopf-related protein 2 [K02165]
DKK1 (103296367): dickkopf-related protein 1 [K02165]
CALML4 (103283955): LOW QUALITY PROTEIN: calmodulin-like protein 4 [K02183]
CALM1 (103292236): calmodulin-1 isoform X2 [K02183]
103293186: calmodulin-1-like [K02183]
CALM3 (103297693): calmodulin-3 isoform X1 [K02183]
CALML5 (103298572): calmodulin-like protein 5 [K02183]
103298573: calmodulin-like protein 3 [K02183]
103304916: calmodulin-1-like [K02183]
CALM2 (103305414): calmodulin-2 [K02183]
129148572: calmodulin-1-like [K02183]
CALML6 (129150189): calmodulin-like protein 6 [K02183]
CASP3 (103295435): caspase-3 isoform X1 [K02187; EC 3.4.22.56]
FZD2 (103293027): frizzled-2 [K02235]
103284432: cytochrome c oxidase subunit 4 [K02263]
103285584: cytochrome c oxidase subunit 4 [K02263]
103300183: cytochrome c oxidase subunit 5a [K02264]
103299655: cytochrome c oxidase subunit 5b [K02265]
103287257: cytochrome c oxidase subunit 6a [K02266]
103296315: cytochrome c oxidase subunit 6a [K02266]
103284512: cytochrome c oxidase subunit 6b [K02267]
103297033: cytochrome c oxidase subunit 6b [K02267]
103304194: cytochrome c oxidase subunit 6b [K02267]
103292313: cytochrome c oxidase subunit 6c [K02268]
103292495: cytochrome c oxidase subunit 6c [K02268]
103284530: cytochrome c oxidase subunit 7a [K02270]
103286326: cytochrome c oxidase subunit 7a [K02270]
103302764: cytochrome c oxidase subunit 7a [K02270]
COX7A2L (103305440): cytochrome c oxidase subunit 7a [K02270]
129147386: cytochrome c oxidase subunit 7a [K02270]
103284939: cytochrome c oxidase subunit 7b [K02271]
103291503: cytochrome c oxidase subunit 7b [K02271]
103300104: cytochrome c oxidase subunit 7b [K02271]
103303650: cytochrome c oxidase subunit 7b [K02271]
103305247: cytochrome c oxidase subunit 7c [K02272]
103302033: cytochrome c oxidase subunit 8 [K02273]
DAXX (129146987): death domain-associated protein 6 isoform X1 [K02308]
FZD3 (103294343): frizzled-3 isoform X1 [K02329]
DVL1 (103295266): segment polarity protein dishevelled homolog DVL-1 isoform X1 [K02353]
DVL2 (103296931): segment polarity protein dishevelled homolog DVL-2 isoform X3 [K02353]
DVL3 (103300676): segment polarity protein dishevelled homolog DVL-3 [K02353]
FZD4 (103296999): frizzled-4 [K02354]
FADD (103291049): FAS-associated death domain protein [K02373]
FZD5 (103289361): frizzled-5 [K02375]
FZD8 (103299459): frizzled-8 [K02375]
FZD6 (103292297): frizzled-6 isoform X1 [K02376]
FZD7 (103290536): frizzled-7 [K02432]
FZD1 (103292968): frizzled-1 [K02432]
NFKB1 (103299786): nuclear factor NF-kappa-B p105 subunit [K02580]
PRKCA (103293119): protein kinase C alpha type isoform X1 [K02677; EC 2.7.11.13]
PSMA1 (103294675): proteasome subunit alpha type-1 isoform X2 [K02725; EC 3.4.25.1]
PSMA2 (103303762): proteasome subunit alpha type-2 [K02726; EC 3.4.25.1]
PSMA3 (103283699): proteasome subunit alpha type-3 isoform X1 [K02727; EC 3.4.25.1]
PSMA4 (103303770): proteasome subunit alpha type-4 [K02728; EC 3.4.25.1]
PSMA5 (103291147): proteasome subunit alpha type-5 [K02729; EC 3.4.25.1]
103286937: LOW QUALITY PROTEIN: proteasome subunit alpha type-6-like [K02730; EC 3.4.25.1]
PSMA6 (103301980): proteasome subunit alpha type-6 isoform X1 [K02730; EC 3.4.25.1]
PSMA8 (103292159): proteasome subunit alpha-type 8 [K02731; EC 3.4.25.1]
PSMA7 (103300229): proteasome subunit alpha type-7 [K02731; EC 3.4.25.1]
PSMB1 (103304037): proteasome subunit beta type-1 isoform X1 [K02732; EC 3.4.25.1]
PSMB2 (103294716): proteasome subunit beta type-2 isoform X1 [K02734; EC 3.4.25.1]
PSMB3 (103297120): proteasome subunit beta type-3 [K02735; EC 3.4.25.1]
PSMB4 (103291274): proteasome subunit beta type-4 [K02736; EC 3.4.25.1]
PSMB5 (103301521): proteasome subunit beta type-5 [K02737; EC 3.4.25.1]
PSMB6 (103299851): proteasome subunit beta type-6 [K02738; EC 3.4.25.1]
PSMB7 (103298505): proteasome subunit beta type-7 [K02739; EC 3.4.25.1]
HRAS (103302548): GTPase HRas isoform X1 [K02833]
FZD9 (103286035): frizzled-9 [K02842]
FZD10 (103300402): frizzled-10 [K02842]
103296800: ubiquitin-large subunit ribosomal protein L40e [K02927]
UBA52 (103299537): ubiquitin-60S ribosomal protein L40 [K02927]
129148793: ubiquitin-large subunit ribosomal protein L40e [K02927]
103287377: ubiquitin-small subunit ribosomal protein S27Ae [K02977]
103300845: ubiquitin-small subunit ribosomal protein S27Ae [K02977]
RPS27A (103305394): ubiquitin-40S ribosomal protein S27a [K02977]
PSMD2 (103300648): 26S proteasome non-ATPase regulatory subunit 2 [K03028]
PSMD4 (103298998): 26S proteasome non-ATPase regulatory subunit 4 isoform X2 [K03029]
PSMD14 (103283375): 26S proteasome non-ATPase regulatory subunit 14 isoform X1 [K03030]
PSMD8 (103284353): 26S proteasome non-ATPase regulatory subunit 8 [K03031]
PSMD1 (103303194): 26S proteasome non-ATPase regulatory subunit 1 isoform X1 [K03032]
PSMD3 (103297147): 26S proteasome non-ATPase regulatory subunit 3 [K03033]
PSMD12 (103293125): 26S proteasome non-ATPase regulatory subunit 12 [K03035]
PSMD11 (103291678): 26S proteasome non-ATPase regulatory subunit 11 isoform X1 [K03036]
PSMD6 (103290378): 26S proteasome non-ATPase regulatory subunit 6 [K03037]
PSMD7 (103284630): 26S proteasome non-ATPase regulatory subunit 7 isoform X1 [K03038]
PSMD13 (103302549): 26S proteasome non-ATPase regulatory subunit 13 [K03039]
PSMC2 (103293448): 26S proteasome regulatory subunit 7 [K03061]
PSMC1 (103304940): 26S proteasome regulatory subunit 4 [K03062]
PSMC4 (103284315): 26S proteasome regulatory subunit 6B [K03063]
PSMC6 (103283740): 26S proteasome regulatory subunit 10B isoform X1 [K03064]
PSMC3 (103290830): 26S proteasome regulatory subunit 6A isoform X1 [K03065]
PSMC5 (103293143): 26S proteasome regulatory subunit 8 [K03066]
LRP6 (103285442): low-density lipoprotein receptor-related protein 6 [K03068]
LRP5 (103291060): low-density lipoprotein receptor-related protein 5 isoform X1 [K03068]
FRAT1 (103288636): proto-oncogene FRAT1 [K03069]
GSK3B (103290720): glycogen synthase kinase-3 beta isoform X3 [K03083; EC 2.7.11.26]
FRAT2 (103288637): GSK-3-binding protein FRAT2 [K03096]
CSNK2A2 (103284542): casein kinase II subunit alpha' [K03097; EC 2.7.11.1]
CSNK2A1 (103285597): LOW QUALITY PROTEIN: casein kinase II subunit alpha [K03097; EC 2.7.11.1]
CSNK2B (103300471): casein kinase II subunit beta isoform X2 [K03115]
TNF (103300478): tumor necrosis factor isoform X1 [K03156]
TNFRSF1A (103289002): tumor necrosis factor receptor superfamily member 1A [K03158]
TRAF2 (103295968): TNF receptor-associated factor 2 [K03173; EC 2.3.2.27]
UBA1 (103296415): ubiquitin-like modifier-activating enzyme 1 [K03178; EC 6.2.1.45]
WNT1 (103285257): proto-oncogene Wnt-1 [K03209]
EIF2S1 (103283643): eukaryotic translation initiation factor 2 subunit 1 [K03237]
CAT (103290885): catalase isoform X1 [K03781; EC 1.11.1.6]
CAPN2 (103293526): calpain-2 catalytic subunit isoform X1 [K03853; EC 3.4.22.53]
NDUFS1 (103289372): NADH-ubiquinone oxidoreductase 75 kDa subunit, mitochondrial isoform X1 [K03934; EC 7.1.1.2]
NDUFS2 (103296479): NADH dehydrogenase [ubiquinone] iron-sulfur protein 2, mitochondrial isoform X1 [K03935; EC 7.1.1.2]
NDUFS3 (103290824): NADH dehydrogenase [ubiquinone] iron-sulfur protein 3, mitochondrial [K03936; EC 7.1.1.2]
NDUFS4 (103298065): NADH dehydrogenase (ubiquinone) Fe-S protein 4 [K03937]
NDUFS5 (103294758): NADH dehydrogenase (ubiquinone) Fe-S protein 5 [K03938]
NDUFS6 (103305114): NADH dehydrogenase (ubiquinone) Fe-S protein 6 [K03939]
NDUFS7 (103294303): NADH dehydrogenase [ubiquinone] iron-sulfur protein 7, mitochondrial [K03940; EC 7.1.1.2]
NDUFS8 (103290913): NADH dehydrogenase [ubiquinone] iron-sulfur protein 8, mitochondrial [K03941; EC 7.1.1.2]
NDUFV1 (103290917): NADH dehydrogenase [ubiquinone] flavoprotein 1, mitochondrial [K03942; EC 7.1.1.2]
NDUFV2 (103302793): NADH dehydrogenase [ubiquinone] flavoprotein 2, mitochondrial isoform X2 [K03943; EC 7.1.1.2]
NDUFV3 (103289795): NADH dehydrogenase (ubiquinone) flavoprotein 3 [K03944]
103294284: NADH dehydrogenase (ubiquinone) flavoprotein 3 [K03944]
NDUFA2 (103289819): NADH dehydrogenase (ubiquinone) 1 alpha subcomplex subunit 2 [K03946]
COXFA4L2 (103292455): NADH dehydrogenase (ubiquinone) 1 alpha subcomplex subunit 4 [K03948]
COXFA4 (103292462): NADH dehydrogenase (ubiquinone) 1 alpha subcomplex subunit 4 [K03948]
129150466: NADH dehydrogenase (ubiquinone) 1 alpha subcomplex subunit 4 [K03948]
NDUFA5 (103302628): NADH dehydrogenase (ubiquinone) 1 alpha subcomplex subunit 5 [K03949]
129151982: NADH dehydrogenase (ubiquinone) 1 alpha subcomplex subunit 5 [K03949]
NDUFA6 (103288813): NADH dehydrogenase (ubiquinone) 1 alpha subcomplex subunit 6 [K03950]
NDUFA7 (103295034): NADH dehydrogenase (ubiquinone) 1 alpha subcomplex subunit 7 [K03951]
NDUFA8 (103295689): NADH dehydrogenase (ubiquinone) 1 alpha subcomplex subunit 8 [K03952]
NDUFA9 (103288039): NADH dehydrogenase (ubiquinone) 1 alpha subcomplex subunit 9 [K03953]
NDUFA10 (103283240): NADH dehydrogenase (ubiquinone) 1 alpha subcomplex subunit 10 [K03954]
NDUFAB1 (103296208): NADH dehydrogenase (ubiquinone) 1 alpha/beta subcomplex 1, acyl-carrier protein [K03955]
